# Chronic myeloid leukemia - Dipodomys spectabilis (banner-tailed kangaroo rat)
KEGG pathway dsp05220
Organism: Dipodomys spectabilis (banner-tailed kangaroo rat) (Eukaryotes > Animals > Mammals > Rodents)
Derived from the reference map by orthology, which does not show that the pathway is active here.
Class: Human Diseases > Cancer: specific types

Interactions and regulation (reference wiring, genes placed by orthology)
  Key: -> activation, -| inhibition, => induced expression, =| repressed expression, --- binding, -+- dissociation, ..> indirect effect, -/- lost interaction, ... state change.
  Abl1/Bcr -> Grb2; 122103309 [STAT5A]/122100261 [STAT5B]
  Abl1/Bcr -> the complex of Crkl/Crk + Cbl; Shc1 group (Shc1, Shc2, Shc3, Shc4) (phosphorylation)
  Abl1/Bcr ..> Myc
  the complex of Crkl/Crk + Cbl -> Pik3cb group (Pik3cb, Pik3ca, Pik3cd, Pik3r2, Pik3r1, 122123339 [PIK3CA_B_D], 122108047 [PIK3R1_2_3])
  Pik3cb group is linked to Akt2/Akt1/Akt3 via Phosphatidylinositol-3,4,5-trisphosphate
  Akt2/Akt1/Akt3 -> Chuk/Ikbkb/Ikbkg; Mdm2 (phosphorylation)
  Akt2/Akt1/Akt3 -| Bad; Cdkn1b (phosphorylation)
  Bad -| Bcl2l1
  Chuk/Ikbkb/Ikbkg phosphorylates Nfkbia
  Mdm2 -| Tp53
  Grb2 -> Gab2; Sos1/Sos2
  Gab2 -> Pik3cb group; Ptpn11
  Sos1/Sos2 -> Hras/Kras/Nras
  Hras/Kras/Nras -> Braf/Raf1/Araf
  Braf/Raf1/Araf -> Map2k1/Map2k2 (phosphorylation)
  Map2k1/Map2k2 -> Mapk1/Mapk3 (phosphorylation)
  122103309 [STAT5A]/122100261 [STAT5B] => Bcl2l1
  Nfkb1/Rela -+- Nfkbia
  122118979 [CDKN2A] -/- Mdm2
  Tp53 => Cdkn1a
  Cdkn1a -| the complex of Cdk4/Cdk6 + Ccnd1
  the complex of Cdk4/Cdk6 + Ccnd1 phosphorylates Rb1
  122118979 [CDKN2A] -/- the complex of Cdk4/Cdk6 + Ccnd1
  Tp53 -/- Cdkn1a; Gadd45b/Gadd45a/Gadd45g; Bax; Bak1; Ddb2; Polk
  E2f1/E2f2/E2f3 -+- Rb1
  Tgfb1/Tgfb2/Tgfb3 -> the complex of Tgfbr2 + Tgfbr1
  the complex of Tgfbr2 + Tgfbr1 -> Smad3 (phosphorylation)
  Smad4 --- Smad3
  Mecom -> the complex of Hdac1/Hdac2 + Ctbp1/Ctbp2
  Mecom/Runx1 -> the complex of Hdac1/Hdac2 + Ctbp1/Ctbp2

Genes
  Pik3cb (122095294): phosphatidylinositol 4,5-bisphosphate 3-kinase catalytic subunit beta isoform [K00922; EC 2.7.1.153]
  Pik3ca (122107232): phosphatidylinositol 4,5-bisphosphate 3-kinase catalytic subunit alpha isoform [K00922; EC 2.7.1.153]
  Pik3cd (122121501): phosphatidylinositol 4,5-bisphosphate 3-kinase catalytic subunit delta isoform isoform X1 [K00922; EC 2.7.1.153]
  122123339: phosphatidylinositol 4,5-bisphosphate 3-kinase catalytic subunit delta isoform-like [K00922; EC 2.7.1.153]
  Cdk4 (122124085): cyclin-dependent kinase 4 [K02089; EC 2.7.11.22]
  Cdk6 (122111839): cyclin-dependent kinase 6 [K02091; EC 2.7.11.22]
  Bad (122105036): bcl2-associated agonist of cell death isoform X1 [K02158]
  Bax (122125840): apoptosis regulator BAX [K02159]
  Nfkb1 (122127164): nuclear factor NF-kappa-B p105 subunit isoform X1 [K02580]
  Pik3r2 (122100872): LOW QUALITY PROTEIN: phosphatidylinositol 3-kinase regulatory subunit beta [K02649]
  122108047: phosphoinositide-3-kinase regulatory subunit alpha/beta/delta [K02649]
  Pik3r1 (122117343): phosphatidylinositol 3-kinase regulatory subunit alpha isoform X1 [K02649]
  Hras (122095011): GTPase HRas isoform X1 [K02833]
  Sos1 (122104519): son of sevenless homolog 1 isoform X1 [K03099]
  Sos2 (122106484): son of sevenless homolog 2 [K03099]
  Polk (122117376): DNA polymerase kappa [K03511; EC 2.7.7.7]
  Grb2 (122128376): growth factor receptor-bound protein 2 isoform X1 [K04364]
  Braf (122105936): serine/threonine-protein kinase B-raf isoform X1 [K04365; EC 2.7.11.1]
  Raf1 (122107826): RAF proto-oncogene serine/threonine-protein kinase isoform X1 [K04366; EC 2.7.11.1]
  Map2k1 (122114391): dual specificity mitogen-activated protein kinase kinase 1 isoform X1 [K04368; EC 2.7.12.2]
  Map2k2 (122099331): dual specificity mitogen-activated protein kinase kinase 2 [K04369; EC 2.7.12.2]
  Mapk1 (122095844): mitogen-activated protein kinase 1 [K04371; EC 2.7.11.24]
  Mapk3 (122096287): mitogen-activated protein kinase 3 [K04371; EC 2.7.11.24]
  Myc (122102408): myc proto-oncogene protein [K04377]
  Tgfbr2 (122096026): TGF-beta receptor type-2 [K04388; EC 2.7.11.30]
  Gadd45b (122099301): growth arrest and DNA damage-inducible protein GADD45 beta [K04402]
  Gadd45a (122104319): growth arrest and DNA damage-inducible protein GADD45 alpha [K04402]
  Gadd45g (122113654): growth arrest and DNA damage-inducible protein GADD45 gamma [K04402]
  Crkl (122095902): crk-like protein [K04438]
  Crk (122102190): adapter molecule crk isoform X1 [K04438]
  Tp53 (122100440): cellular tumor antigen p53 [K04451]
  Akt2 (122097416): RAC-beta serine/threonine-protein kinase [K04456; EC 2.7.11.1]
  Akt1 (122101263): RAC-alpha serine/threonine-protein kinase [K04456; EC 2.7.11.1]
  Akt3 (122126696): RAC-gamma serine/threonine-protein kinase isoform X1 [K04456; EC 2.7.11.1]
  Mecom (122107242): histone-lysine N-methyltransferase MECOM isoform X1 [K04462; EC 2.1.1.367]
  Chuk (122115917): inhibitor of nuclear factor kappa-B kinase subunit alpha isoform X1 [K04467; EC 2.7.11.10]
  Ctbp1 (122100656): LOW QUALITY PROTEIN: C-terminal-binding protein 1 [K04496; EC 1.1.1.428]
  Ctbp2 (122126806): C-terminal-binding protein 2 isoform X1 [K04496; EC 1.1.1.428]
  Smad4 (122104309): mothers against decapentaplegic homolog 4 [K04501]
  Ccnd1 (122099882): G1/S-specific cyclin-D1 [K04503]
  Bcl2l1 (122120267): bcl-2-like protein 1 isoform X1 [K04570]
  Tgfbr1 (122121204): TGF-beta receptor type-1 [K04674; EC 2.7.11.30]
  Cbl (122110362): E3 ubiquitin-protein ligase CBL [K04707; EC 2.3.2.27]
  Nfkbia (122106511): NF-kappa-B inhibitor alpha [K04734]
  Rela (122105094): transcription factor p65 isoform X1 [K04735]
  Hdac1 (122109561): histone deacetylase 1 [K06067; EC 3.5.1.98]
  Hdac2 (122121563): histone deacetylase 2 [K06067; EC 3.5.1.98]
  Shc1 (122109169): SHC-transforming protein 1 isoform X1 [K06279]
  Rb1 (122112815): retinoblastoma-associated protein [K06618]
  Abl1 (122108952): tyrosine-protein kinase ABL1 isoform X1 [K06619; EC 2.7.10.2]
  E2f3 (122107009): transcription factor E2F3 isoform X1 [K06620]
  122118979: cyclin-dependent kinase inhibitor 2A [K06621]
  Cdkn1b (122101247): cyclin-dependent kinase inhibitor 1B [K06624]
  Cdkn1a (122111380): cyclin-dependent kinase inhibitor 1 [K06625]
  Mdm2 (122124078): E3 ubiquitin-protein ligase Mdm2 isoform X1 [K06643; EC 2.3.2.27]
  Ikbkb (122107663): inhibitor of nuclear factor kappa-B kinase subunit beta isoform X1 [K07209; EC 2.7.11.10]
  Ikbkg (122097005): NF-kappa-B essential modulator isoform X1 [K07210]
  Ptpn11 (122098592): tyrosine-protein phosphatase non-receptor type 11 isoform X1 [K07293; EC 3.1.3.48]
  Kras (122098841): GTPase KRas isoform X1 [K07827]
  Nras (122118367): GTPase NRas [K07828]
  Gab2 (122116519): GRB2-associated-binding protein 2 isoform X1 [K08091]
  Runx1 (122114233): runt-related transcription factor 1 isoform X1 [K08367]
  Araf (122098764): serine/threonine-protein kinase A-Raf [K08845; EC 2.7.11.1]
  Bcr (122095848): breakpoint cluster region protein [K08878; EC 2.7.11.1]
  E2f2 (122115181): transcription factor E2F2 isoform X1 [K09389]
  Ddb2 (122104989): DNA damage-binding protein 2 [K10140]
  122103309: signal transducer and activator of transcription 5A-like [K11223]
  122100261: signal transducer and activator of transcription 5B isoform X1 [K11224]
  Tgfb1 (122097410): transforming growth factor beta-1 proprotein [K13375]
  Tgfb2 (122109464): transforming growth factor beta-2 proprotein isoform X1 [K13376]
  Tgfb3 (122118877): transforming growth factor beta-3 proprotein isoform X1 [K13377]
  Bak1 (122111128): bcl-2 homologous antagonist/killer isoform X1 [K14021]
  Shc2 (122122823): SHC-transforming protein 2 [K17447]
  Shc3 (122113790): SHC-transforming protein 3 [K17448]
  Shc4 (122114464): LOW QUALITY PROTEIN: SHC-transforming protein 4 [K17449]
  E2f1 (122120305): transcription factor E2F1 isoform X1 [K17454]
  Smad3 (122114693): mothers against decapentaplegic homolog 3 [K23605]
